Organism: Leptospira meyeri. Proteins placed by automatic annotation (unreviewed entries).

Member: lipid IVA 3-deoxy-D-manno-octulosonic acid transferase (EC 2.4.99.12). Genes: CLV96_0901 (A0A4R8MWW3)
  lipid IVA (E. coli) + CMP-3-deoxy-beta-D-manno-octulosonate = alpha-Kdo-(2->6)-lipid IVA (E. coli) + CMP + H(+) [RHEA:28066]

Pathway: LPS core biosynthesis (bacterial outer membrane biogenesis) in Leptospira meyeri.
